Pathway: Glyoxylate and dicarboxylate metabolism - Lutaonella thermophila JCM 15069
KEGG pathway ltp00630
Organism: Lutaonella thermophila JCM 15069
Derived from the reference map by orthology, which does not show that the pathway is active here.
Only part of this genome's gene assignments is listed here.
Class: Metabolism > Carbohydrate metabolism

Reactions
(R)-Methylmalonyl-CoA <=> Succinyl-CoA (R00833, EC 5.4.99.2). Catalysed by methylmalonyl-CoA mutase: scpA (JCM15069_13060).
Glycine => Ammonia. Glycine + Tetrahydrofolate + NAD+ <=> 5,10-Methylenetetrahydrofolate + Ammonia + CO2 + NADH + H+ (R01221, EC 1.4.1.27). Catalysed by dihydrolipoyl dehydrogenase: lpdA_1 (JCM15069_13440), lpdA_2 (JCM15069_17630); glycine cleavage system T protein (aminomethyltransferase): gcvT (JCM15069_13860).
Acetate => Acetyl-CoA. ATP + Acetate + CoA <=> AMP + Diphosphate + Acetyl-CoA (R00235, EC 6.2.1.1). Catalysed by acetyl-CoA synthetase: acs (JCM15069_14640).
